AMP biosynthesis via salvage pathway in Kerstersia gyiorum

Class: Purine metabolism. Proteins placed by automatic annotation (unreviewed entries).

Sub-pathway: AMP from ADP
Step 1 of 1: adenylate kinase (EC 2.7.4.3). Genes: adk (AAV32_04375, A0A171KTX3)
  AMP + ATP = 2 ADP [RHEA:12973]

Sub-pathway: AMP from adenine
Step 1 of 1: adenine phosphoribosyltransferase (EC 2.4.2.7). Genes: apt (AAV32_02610, A0A171KWD0)
  AMP + diphosphate = 5-phospho-alpha-D-ribose 1-diphosphate + adenine [RHEA:16609]
